Nucleotide metabolism > pyrimidines > de novo biosynthesis > aspartate transcarbamoylase
Spirodela polyrhiza, MapMan bin assignment (PLAZA 5.0)

Identifier: 6.2.1.2
Parent bin: Nucleotide metabolism > pyrimidines > de novo biosynthesis

Genes assigned to this bin (1):
- Spipo1G0088200
